MapMan bin: RNA processing > RNA modification > mRNA methylation > N6-methylated AMP degradation
Species: Salvia bowleyana
Database: MapMan bin assignment (PLAZA 5.0)
Identifier: 16.5.8.4
Parent bin: RNA processing > RNA modification > mRNA methylation
Child terms with annotated genes: RNA processing > RNA modification > mRNA methylation > N6-methylated AMP degradation > N6-methylated-AMP deaminase (MAPDA/ADAL) (1)

RNA processing > RNA modification > mRNA methylation > N6-methylated AMP degradation > N6-methylated-AMP deaminase (MAPDA/ADAL) (1):
- SalBow8G1417
